# RNA biosynthesis > RNA polymerase II-dependent transcription > transcription co-activation > MEDIATOR complex

Organism: Hordeum vulgare
Source: MapMan bin assignment (PLAZA 5.0)

RNA biosynthesis > RNA polymerase II-dependent transcription > transcription co-activation > MEDIATOR complex > head module (14):
Horvu_MOREX_5H01G049500, Horvu_MOREX_7H01G625600, Horvu_MOREX_3H01G048200, Horvu_MOREX_7H01G082300, Horvu_MOREX_6H01G234400, Horvu_MOREX_7H01G647700, Horvu_MOREX_7H01G200600, Horvu_MOREX_5H01G529900, Horvu_MOREX_5H01G547700, Horvu_MOREX_6H01G226200, Horvu_MOREX_2H01G417700, Horvu_MOREX_5H01G351700, Horvu_MOREX_2H01G705700, Horvu_MOREX_1H01G146700

RNA biosynthesis > RNA polymerase II-dependent transcription > transcription co-activation > MEDIATOR complex > middle module (12):
- Horvu_MOREX_5H01G478200
- Horvu_MOREX_3H01G069900
- Horvu_MOREX_3H01G569300
- Horvu_MOREX_7H01G534000
- Horvu_MOREX_1H01G573000
- Horvu_MOREX_5H01G495400
- Horvu_MOREX_1H01G572600
- Horvu_MOREX_2H01G303600
- Horvu_MOREX_2H01G685000
- Horvu_MOREX_1H01G350600
- Horvu_MOREX_1H01G061300
- Horvu_MOREX_7H01G417800

RNA biosynthesis > RNA polymerase II-dependent transcription > transcription co-activation > MEDIATOR complex > tail module (16):
- Horvu_MOREX_1H01G216700
- Horvu_MOREX_1H01G281500
- Horvu_MOREX_2H01G006800
- Horvu_MOREX_2H01G114500
- Horvu_MOREX_2H01G326900
- Horvu_MOREX_2H01G346300
- Horvu_MOREX_2H01G669200
- Horvu_MOREX_3H01G241600
- Horvu_MOREX_5H01G296800
- Horvu_MOREX_6H01G048300
- Horvu_MOREX_6H01G048800
- Horvu_MOREX_6H01G134400
- Horvu_MOREX_6H01G134800
- Horvu_MOREX_6H01G453700
- Horvu_MOREX_7H01G366700
- Horvu_MOREX_7H01G715100

RNA biosynthesis > RNA polymerase II-dependent transcription > transcription co-activation > MEDIATOR complex > regulatory kinase module (6):
Horvu_MOREX_2H01G683100, Horvu_MOREX_5H01G749600, Horvu_MOREX_1H01G325100, Horvu_MOREX_4H01G524000, Horvu_MOREX_5H01G443400, Horvu_MOREX_6H01G528100

RNA biosynthesis > RNA polymerase II-dependent transcription > transcription co-activation > MEDIATOR complex > other components (4):
Horvu_MOREX_1H01G410600 Horvu_MOREX_2H01G170600 Horvu_MOREX_4H01G161300 Horvu_MOREX_5H01G303100

Identifier: 15.3.4.4
Parent bin: RNA biosynthesis > RNA polymerase II-dependent transcription > transcription co-activation
Child terms with annotated genes: RNA biosynthesis > RNA polymerase II-dependent transcription > transcription co-activation > MEDIATOR complex > head module (14); RNA biosynthesis > RNA polymerase II-dependent transcription > transcription co-activation > MEDIATOR complex > middle module (12); RNA biosynthesis > RNA polymerase II-dependent transcription > transcription co-activation > MEDIATOR complex > tail module (16); RNA biosynthesis > RNA polymerase II-dependent transcription > transcription co-activation > MEDIATOR complex > regulatory kinase module (6); RNA biosynthesis > RNA polymerase II-dependent transcription > transcription co-activation > MEDIATOR complex > other components (4)
